Organism: Elaeis guineensis
Source: MapMan bin assignment (PLAZA 5.0)

Genes assigned to this bin (3):
- p5.00_sc00012_p0124
- p5.00_sc00043_p0028
- p5.00_sc00182_p0002

MapMan bin: External stimuli response > gravity > sensing and signalling > regulatory protein factor (RLD)
Identifier: 26.3.1.3
Parent bin: External stimuli response > gravity > sensing and signalling
